Molybdopterin biosynthesis in Nocardioides euryhalodurans

Class: Cofactor biosynthesis. Proteins placed by automatic annotation (unreviewed entries).

Member: molybdopterin molybdotransferase (EC 2.10.1.1). Genes: EXE57_08610 (A0A4P7GJZ7)
  adenylyl-molybdopterin + molybdate = Mo-molybdopterin + AMP + H(+) [RHEA:35047]
Member: GTP 3',8-cyclase (EC 4.1.99.22). Genes: moaA (EXE57_01450, A0A4P7GPU3)
  GTP + AH2 + S-adenosyl-L-methionine = (8S)-3',8-cyclo-7,8-dihydroguanosine 5'-triphosphate + 5'-deoxyadenosine + L-methionine + A + H(+) [RHEA:49576]
Member: cyclic pyranopterin monophosphate synthase (EC 4.6.1.17). Genes: moaC (EXE57_08605, A0A4P7GKM3)
  (8S)-3',8-cyclo-7,8-dihydroguanosine 5'-triphosphate = cyclic pyranopterin phosphate + diphosphate [RHEA:49580]
Other members. Genes: EXE57_08600 (A0A4P7GJX0)
